RNA processing > organelle machinery > RNA modification > C-to-U RNA editing > PPR-type RNA editing factor activities > RNA editing factor (CRR21)
Glycine max, MapMan bin assignment (PLAZA 5.0)

Identifier: 16.11.3.3.4.44
Parent bin: RNA processing > organelle machinery > RNA modification > C-to-U RNA editing > PPR-type RNA editing factor activities

Genes assigned to this bin (1):
- LOC100806010 (pentatricopeptide repeat-containing protein At5g55740, chloroplastic)
